Organism: Nisaea acidiphila MEBiC11861, genome GCF_024662015.1 (Alphaproteobacteria); 4 of 4 orthologous groups of one pathway present.

- SerA, Phosphoglycerate dehydrogenase (COG0111; EC 1.1.1.95): NUH88_RS01875 (WP_257769621.1, 323 aa), NUH88_RS09460 (WP_257771668.1, 335 aa), NUH88_RS11865 (WP_257766621.1, 417 aa), NUH88_RS12245 (WP_257766694.1, 332 aa), NUH88_RS12295 (WP_257766704.1, 310 aa), NUH88_RS18860 (WP_257768108.1, 525 aa), NUH88_RS19710 (WP_257768383.1, 328 aa), NUH88_RS21645 (WP_257768924.1, 317 aa)
- SerC, Phosphoserine aminotransferase (COG1932; EC 2.6.1.52): NUH88_RS18855 (WP_257768106.1, 390 aa)
- SerB, Phosphoserine phosphatase (COG0560; EC 3.1.3.3): NUH88_RS19035 (WP_257768168.1, 298 aa)
- GlyA, Glycine/serine hydroxymethyltransferase (COG0112; EC 2.1.2.1): NUH88_RS00735 (WP_257769347.1, 430 aa)

Pathway or system: Serine biosynthesis.
